Fatty acid activation in Desulfotomaculum reducens MI 1
Subsystem of EMBL GEMs Desulfotomaculum reducens MI 1, a genome-scale metabolic model of Desulfotomaculum reducens MI 1. It holds 3 reactions and 1 gene.
The model file names no subsystems; reactions are grouped by the subsystem or pathway that their identifiers have in BiGG, VMH, KEGG or MetaCyc, so a group may be only a fragment of its pathway.

1. Fatty acid  CoA ligase  hexadecanoate (FACOAL160), EC 6.2.1.3
   ATP + CoA + Hexadecanoate (n-C16:0) => AMP + Palmitoyl-CoA (n-C16:0CoA) + Diphosphate  (cytosol)
   Genes: WP_083755187.1

2. Fatty acid  CoA ligase  hexadecenoate (FACOAL161)
   ATP + CoA + Hexadecenoate (n-C16:1) => AMP + Hexadecenoyl-CoA (n-C16:1CoA) + Diphosphate  (cytosol)
   Genes: WP_083755187.1

3. Fatty acid  CoA ligase  octadecenoate (FACOAL181)
   ATP + CoA + Octadecenoate (n-C18:1) => AMP + Octadecenoyl-CoA (n-C18:1CoA) + Diphosphate  (cytosol)
   Genes: WP_083755187.1